D-glycero-D-manno-heptose 7-phosphate biosynthesis in Leptospira alexanderi serovar Manhao 3 str. L 60

Class: Carbohydrate biosynthesis. Proteins placed by automatic annotation (unreviewed entries).

Sub-pathway: D-glycero-alpha-D-manno-heptose 7-phosphate and D-glycero-beta-D-manno-heptose 7-phosphate from sedoheptulose 7-phosphate
Step 1 of 1: D-sedoheptulose-7-phosphate isomerase (EC 5.3.1.28). Genes: gmhA (LEP1GSC062_3638, V6I872)
  2 D-sedoheptulose 7-phosphate = D-glycero-alpha-D-manno-heptose 7-phosphate + D-glycero-beta-D-manno-heptose 7-phosphate [RHEA:27489]
